Protein translocation > peroxisome > importomer translocation system > receptor polyubiquitination system
Micromonas commoda, MapMan bin assignment (PLAZA 5.0)

Identifier: 23.4.1.4
Parent bin: Protein translocation > peroxisome > importomer translocation system
Child terms with annotated genes: Protein translocation > peroxisome > importomer translocation system > receptor polyubiquitination system > component Pex2 (1); Protein translocation > peroxisome > importomer translocation system > receptor polyubiquitination system > component Pex10 (1)

Protein translocation > peroxisome > importomer translocation system > receptor polyubiquitination system > component Pex2 (1):
- MCO16G131

Protein translocation > peroxisome > importomer translocation system > receptor polyubiquitination system > component Pex10 (1):
MCO12G124
